Cell cycle organisation > mitosis and meiosis > chromosome segregation > prospindle assembly factor (TPX2)
Oryza brachyantha, MapMan bin assignment (PLAZA 5.0)

Identifier: 13.3.2.1
Parent bin: Cell cycle organisation > mitosis and meiosis > chromosome segregation

Genes assigned to this bin (1):
- LOC102720441 (protein TPX2)
